Organism: Medicago truncatula
Source: MapMan bin assignment (PLAZA 5.0)

Genes assigned to this bin (1):
- Medtr2g093280

MapMan bin: Nucleotide metabolism > pyrimidines > de novo biosynthesis > carbamoyl phosphate synthetase heterodimer > large subunit
Identifier: 6.2.1.1.1
Parent bin: Nucleotide metabolism > pyrimidines > de novo biosynthesis > carbamoyl phosphate synthetase heterodimer
